# Fatty acid biosynthesis - Corynebacterium ureicelerivorans
KEGG pathway cuv00061
Organism: Corynebacterium ureicelerivorans (Prokaryotes > Bacteria > Actinomycetota > Corynebacterium)
Derived from the reference map by orthology, which does not show that the pathway is active here.
Class: Metabolism > Lipid metabolism

Reactions:
Acetyl-CoA <=> Malonyl-CoA. ATP + Acetyl-CoA + HCO3- <=> ADP + Orthophosphate + Malonyl-CoA (R00742, EC 6.4.1.2). Catalysed by acetyl-CoA carboxylase, biotin carboxylase subunit: CUREI_02840; acetyl-CoA carboxylase biotin carboxyl carrier protein: CUREI_02835; acetyl-CoA/propionyl-CoA/long-chain acyl-CoA carboxylase, biotin carboxylase, biotin carboxyl carrier protein: CUREI_02245, CUREI_03890.
Hexadecanoic acid => Palmitoyl-CoA. ATP + Hexadecanoic acid + CoA <=> AMP + Palmitoyl-CoA + Diphosphate (R01280, EC 6.2.1.3). Catalysed by long-chain-fatty-acid---CoA ligase: CUREI_00990, CUREI_00995, CUREI_08645.
Long-chain fatty acid => Long-chain acyl-CoA. ATP + Long-chain fatty acid + CoA <=> AMP + Diphosphate + Long-chain acyl-CoA (R00390, EC 6.2.1.3). Catalysed by long-chain-fatty-acid---CoA ligase: CUREI_00990, CUREI_00995, CUREI_08645.

Other genes on the map:
CUREI_08300: hypothetical protein [K02078]

Modules complete in this genome:
beta-Oxidation, acyl-CoA synthesis (M00086)
